S-adenosyl-L-methionine biosynthesis in Gloeophyllum trabeum ATCC 11539

Class: Amino-acid biosynthesis. Proteins placed by automatic annotation (unreviewed entries).

Sub-pathway: S-adenosyl-L-methionine from L-methionine
Step 1 of 1: methionine adenosyltransferase (EC 2.5.1.6). Genes: GLOTRDRAFT_56521 (S7QDX7)
  L-methionine + ATP + H2O = S-adenosyl-L-methionine + phosphate + diphosphate [RHEA:21080]

Not placed at a step:
Other members. Genes: GLOTRDRAFT_80334 (S7RHT0)
